Phospholipid metabolism in Corchorus capsularis

Class: Lipid metabolism. Proteins placed by automatic annotation (unreviewed entries).

Other members. Genes: CCACVL1_14185 (A0A1R3I7V8)
